UMP biosynthesis via salvage pathway in Streptacidiphilus pinicola

Class: Pyrimidine metabolism. Proteins placed by automatic annotation (unreviewed entries).

Sub-pathway: UMP from uracil
Step 1 of 1: uracil phosphoribosyltransferase (EC 2.4.2.9). Genes: upp (DN069_24385, A0A2X0IHD1)
  UMP + diphosphate = 5-phospho-alpha-D-ribose 1-diphosphate + uracil [RHEA:13017]
